Organism: Mesobacillus campisalis. Proteins placed by automatic annotation (unreviewed entries).

Sub-pathway: D-fructose 6-phosphate from N-acetylneuraminate
Step 3 of 5: N-acylglucosamine-6-phosphate 2-epimerase (EC 5.1.3.9). Genes: nanE (WQ57_19150, A0A0M2SPI6)
  an N-acyl-D-glucosamine 6-phosphate = an N-acyl-D-mannosamine 6-phosphate [RHEA:23932]
Step 5 of 5: glucosamine-6-phosphate deaminase (EC 3.5.99.6). Genes: nagB (WQ57_19165, A0A0M2SU12)
  alpha-D-glucosamine 6-phosphate + H2O = beta-D-fructose 6-phosphate + NH4(+) [RHEA:12172]

Pathway: N-acetylneuraminate degradation (amino-sugar metabolism) in Mesobacillus campisalis.
